FAD biosynthesis in Corticibacter populi

Class: Cofactor biosynthesis. Proteins placed by automatic annotation (unreviewed entries).

Sub-pathway: FAD from FMN
Step 1 of 1: FAD synthase (EC 2.7.7.2); riboflavin kinase (EC 2.7.1.26). Genes: D8I35_03075 (A0A3M6R019)
  FMN + ATP + H(+) = FAD + diphosphate [RHEA:17237]
  riboflavin + ATP = FMN + ADP + H(+) [RHEA:14357]
